Phospholipid metabolism in Mycobacterium engbaekii

Class: Lipid metabolism. Proteins placed by automatic annotation (unreviewed entries).

Other members. Genes: AWC02_13515 (A0A1X1TLY3), AWC02_04290 (A0A1X1U1Z5)
